Chorismate biosynthesis in Parabacteroides chinchillae

Class: Metabolic intermediate biosynthesis. Proteins placed by automatic annotation (unreviewed entries).

Sub-pathway: chorismate from D-erythrose 4-phosphate and phosphoenolpyruvate
Step 3 of 7: 3-dehydroquinate dehydratase (EC 4.2.1.10). Genes: aroQ (SAMN05444001_11637, A0A8G2FBR2)
  3-dehydroquinate = 3-dehydroshikimate + H2O [RHEA:21096]
Step 5 of 7: shikimate kinase (EC 2.7.1.71). Genes: aroK (SAMN05444001_11185, A0A8G2F4P3)
  shikimate + ATP = 3-phosphoshikimate + ADP + H(+) [RHEA:13121]
Step 6 of 7: 3-phosphoshikimate 1-carboxyvinyltransferase (EC 2.5.1.19). Genes: aroA (SAMN05444001_10840, A0A8G2BW92)
  3-phosphoshikimate + phosphoenolpyruvate = 5-O-(1-carboxyvinyl)-3-phosphoshikimate + phosphate [RHEA:21256]
Step 7 of 7: chorismate synthase (EC 4.2.3.5). Genes: aroC (SAMN05444001_103143, A0A8G2BUU9)
  5-O-(1-carboxyvinyl)-3-phosphoshikimate = chorismate + phosphate [RHEA:21020]
